Solute transport > carrier-mediated transport > MFS superfamily > anion transporter (Fabaceae-N70)
Olea europaea, MapMan bin assignment (PLAZA 5.0)

Identifier: 24.2.2.16
Parent bin: Solute transport > carrier-mediated transport > MFS superfamily

Genes assigned to this bin (29):
- Oeu037988.1
- Oeu005039.1
- Oeu039549.1
- Oeu010015.1
- Oeu058589.3
- Oeu006677.1
- Oeu023065.2
- Oeu050038.1
- Oeu005038.1
- Oeu032474.1
- Oeu005930.1
- Oeu047029.1
- Oeu005937.1
- Oeu055928.1
- Oeu046643.3
- Oeu044968.1
- Oeu040979.1
- Oeu055850.1
- Oeu006539.1
- Oeu035225.1
- Oeu063286.1
- Oeu005936.1
- Oeu017791.1
- Oeu029884.1
- Oeu005928.1
- Oeu032475.1
- Oeu045236.1
- Oeu033230.1
- Oeu047031.1
